Organism: Charadrius vociferus. Proteins placed by automatic annotation (unreviewed entries).

Member: tRNA 4-demethylwyosine synthase (AdoMet-dependent) (EC 4.1.3.44). Genes: N301_13869 (A0A0A0AQV7)
  N(1)-methylguanosine(37) in tRNA(Phe) + pyruvate + S-adenosyl-L-methionine = 4-demethylwyosine(37) in tRNA(Phe) + 5'-deoxyadenosine + L-methionine + CO2 + H2O [RHEA:36347]
Member: tRNA(Phe) 7-[(3-amino-3-carboxypropyl)-4-demethylwyosine(37)-N(4)]-methyltransferase (EC 2.1.1.282). Genes: N301_10311 (A0A0A0AG42)
  4-demethyl-7-[(3S)-3-amino-3-carboxypropyl]wyosine(37) in tRNA(Phe) + S-adenosyl-L-methionine = 7-[(3S)-3-amino-3-carboxypropyl]wyosine(37) in tRNA(Phe) + S-adenosyl-L-homocysteine + H(+) [RHEA:36635]
Member: tRNA(Phe) {7-[3-amino-3-(methoxycarbonyl)propyl]wyosine(37)-N}-methoxycarbonyltransferase (EC 2.3.1.231); tRNA(Phe) [7-(3-amino-3-carboxypropyl)wyosine(37)-O]-methyltransferase (EC 2.1.1.290). Genes: N301_01452 (A0A0A0ACL9)
  7-[(3S)-(3-amino-3-methoxycarbonyl)propyl]wyosine(37) in tRNA(Phe) + S-adenosyl-L-methionine + CO2 = wybutosine(37) in tRNA(Phe) + S-adenosyl-L-homocysteine + 2 H(+) [RHEA:37119]
  7-[(3S)-3-amino-3-carboxypropyl]wyosine(37) in tRNA(Phe) + S-adenosyl-L-methionine = 7-[(3S)-(3-amino-3-methoxycarbonyl)propyl]wyosine(37) in tRNA(Phe) + S-adenosyl-L-homocysteine [RHEA:36903]

Pathway: wybutosine-tRNA(Phe) biosynthesis (trna modification) in Charadrius vociferus.
